MapMan bin: Protein biosynthesis > ribosome biogenesis > small ribosomal subunit (SSU) > SSU proteome > component RPS23
Species: Selaginella moellendorffii
Database: MapMan bin assignment (PLAZA 5.0)
Identifier: 17.1.3.1.24
Parent bin: Protein biosynthesis > ribosome biogenesis > small ribosomal subunit (SSU) > SSU proteome

Genes assigned to this bin (1):
- SMO340G0262
